UDP-alpha-D-xylose biosynthesis in Aspergillus glaucus CBS 516.65

Class: Nucleotide-sugar biosynthesis. Proteins placed by automatic annotation (unreviewed entries).

Sub-pathway: UDP-alpha-D-xylose from UDP-alpha-D-glucuronate
Step 1 of 1: UDP-glucuronate decarboxylase (EC 4.1.1.35). Genes: ASPGLDRAFT_40367 (A0A1L9V4Z2)
  UDP-alpha-D-glucuronate + H(+) = UDP-alpha-D-xylose + CO2 [RHEA:23916]
